Organism: Asticcacaulis excentricus CB 48 CS 48, genome GCF_000175215.2 (Alphaproteobacteria); 2 of 3 orthologous groups of one pathway present.

- SrkA, Homoserine kinase (COG2334; EC 2.7.1.39): ASTEX_RS11545 (WP_013479819.1, 321 aa)
- ThrC, Threonine synthase (COG0498; EC 4.2.3.1): ASTEX_RS11475 (WP_041658650.1, 465 aa)
Not found in this genome: ThrB (COG0083)

Pathway or system: Threonine biosynthesis.
